Coenzyme A biosynthesis in Helicobacter hepaticus ATCC 51449

Class: Cofactor biosynthesis. Proteins placed by automatic annotation (unreviewed entries).

Sub-pathway: CoA from (R)-pantothenate
Step 3 of 5: phosphopantothenoylcysteine decarboxylase (EC 4.1.1.36); phosphopantothenate--cysteine ligase (CTP) (EC 6.3.2.5). Genes: dfp (HH_1335, Q7VGI6)
  N-[(R)-4-phosphopantothenoyl]-L-cysteine + H(+) = (R)-4'-phosphopantetheine + CO2 [RHEA:16793]
  (R)-4'-phosphopantothenate + L-cysteine + CTP = N-[(R)-4-phosphopantothenoyl]-L-cysteine + CMP + diphosphate + H(+) [RHEA:19397]
